Streptomycin biosynthesis - Chryseobacterium camelliae
KEGG pathway ccab00521
Organism: Chryseobacterium camelliae (Prokaryotes > Bacteria > Bacteroidota > Chryseobacterium)
Projected from a reference pathway through KEGG orthologs, so not all of it need apply to this organism.
Class: Metabolism > Biosynthesis of other secondary metabolites

Streptomycin is an aminocyclitol-aminoglycoside antibiotic produced by Streptomyces griseus. Streptomycin consists of aminocyclitol (streptidine), 6-deoxyhexose (streptose), and N-methyl-L-glucosamine moieties, which are formed by independent biosynthetic pathways. All of the moieties are derived from D-glucose. The streptidine moiety is synthesized via myo-inositol, which is then oxidized at C-1 and transaminated to give scyllo-inosamine. After phosphorylation, the compound is transamidinated by arginine. The same procedure is repeated at the C-3 position. The streptose moiety is made from D-glucose via a dTDP-glucose pathway. The exact biosynthetic route for the N-methyl-L-glucosamine moiety is unknown, though the biosynthetic gene cluster have been proposed.

dTDP-L-Rha biosynthesis, Glc-1P => dTDP-L-Rha (module M00793, complete in this genome):
Step 1: D-Glucose 1-phosphate => dTDP-glucose. dTTP + D-Glucose 1-phosphate <=> Diphosphate + dTDP-glucose (R02328, EC 2.7.7.24). Catalysed by glucose-1-phosphate thymidylyltransferase: rfbA (PFY12_10965), PFY12_11685.
Step 2: dTDP-glucose => dTDP-4-oxo-6-deoxy-D-glucose. dTDP-glucose <=> dTDP-4-oxo-6-deoxy-D-glucose + H2O (R06513, EC 4.2.1.46). Catalysed by dTDP-glucose 4,6-dehydratase: rfbB (PFY12_10970).
Step 3: dTDP-4-oxo-6-deoxy-D-glucose <=> dTDP-4-dehydro-beta-L-rhamnose (R06514, EC 5.1.3.13). Catalysed by dTDP-4-dehydrorhamnose 3,5-epimerase: rfbC (PFY12_05250).
Step 4: dTDP-4-dehydro-beta-L-rhamnose => dTDP-L-rhamnose. dTDP-L-rhamnose + NADP+ <=> dTDP-4-dehydro-beta-L-rhamnose + NADPH + H+ (R02777, EC 1.1.1.133). Catalysed by dTDP-4-dehydrorhamnose reductase: rfbD (PFY12_07935).

Further reactions:
  D-Glucose 1-phosphate <=> D-Glucose 6-phosphate (R08639, EC 5.4.2.2). Catalysed by phosphoglucomutase: PFY12_02470.
  D-Glucose => D-Glucose 6-phosphate. ATP + D-Glucose <=> ADP + D-Glucose 6-phosphate (R00299, EC 2.7.1.2). Catalysed by glucokinase: PFY12_14915; glucokinase: PFY12_09015.

Modules complete in this genome:
  dTDP-L-Rha biosynthesis, Glc-1P => dTDP-L-Rha (M00793)
